Organism: Teichococcus deserti. Proteins placed by automatic annotation (unreviewed entries).

Sub-pathway: phenylpyruvate from prephenate
Step 1 of 1: prephenate dehydratase (EC 4.2.1.51). Genes: BKE38_29560 (A0A1V2GTH6)
  prephenate + H(+) = 3-phenylpyruvate + CO2 + H2O [RHEA:21648]

Pathway: L-phenylalanine biosynthesis (amino-acid biosynthesis) in Teichococcus deserti.
